Urea cycle in Desulfitobacterium chlororespirans DSM 11544

Class: Nitrogen metabolism. Proteins placed by automatic annotation (unreviewed entries).

Sub-pathway: L-ornithine and urea from L-arginine
Step 1 of 1: arginase (EC 3.5.3.1). Genes: SAMN02745215_00114 (A0A1M7RUI6)
  L-arginine + H2O = urea + L-ornithine [RHEA:20569]
